Pathway: Folate biosynthesis - Pyruvatibacter mobilis
KEGG pathway pmob00790
Organism: Pyruvatibacter mobilis (Prokaryotes > Bacteria > Alphaproteobacteria > Pyruvatibacter)
Projected from a reference pathway through KEGG orthologs, so not all of it need apply to this organism.
Class: Metabolism > Metabolism of cofactors and vitamins

## PreQ1 biosynthesis, GTP => 7-Aminomethyl-7-deazaguanine (module M00988, complete in this genome)
(1) GTP => Formamidopyrimidine nucleoside triphosphate. GTP + H2O <=> Formamidopyrimidine nucleoside triphosphate (R00428, EC 3.5.4.16). Catalysed by GTP cyclohydrolase IA: folE (HG718_04615).
(2) Formamidopyrimidine nucleoside triphosphate => 2,5-Diaminopyrimidine nucleoside triphosphate. Formamidopyrimidine nucleoside triphosphate + H2O <=> 2,5-Diaminopyrimidine nucleoside triphosphate + Formate (R05046, EC 3.5.4.16). Catalysed by GTP cyclohydrolase IA: folE.
(3) 2,5-Diaminopyrimidine nucleoside triphosphate <=> 2,5-Diamino-6-(5'-triphosphoryl-3',4'-trihydroxy-2'-oxopentyl)-amino-4-oxopyrimidine (R05048, EC 3.5.4.16). Catalysed by GTP cyclohydrolase IA: folE.
(4) 2,5-Diamino-6-(5'-triphosphoryl-3',4'-trihydroxy-2'-oxopentyl)-amino-4-oxopyrimidine => 7,8-Dihydroneopterin 3'-triphosphate. 7,8-Dihydroneopterin 3'-triphosphate + H2O <=> 2,5-Diamino-6-(5'-triphosphoryl-3',4'-trihydroxy-2'-oxopentyl)-amino-4-oxopyrimidine (R04639, EC 3.5.4.16). Catalysed by GTP cyclohydrolase IA: folE.
(5) 7,8-Dihydroneopterin 3'-triphosphate => 6-Carboxy-5,6,7,8-tetrahydropterin. 7,8-Dihydroneopterin 3'-triphosphate + H2O <=> 6-Carboxy-5,6,7,8-tetrahydropterin + Acetaldehyde + Triphosphate (R09959, EC 4.1.2.50). Catalysed by 6-pyruvoyltetrahydropterin/6-carboxytetrahydropterin synthase: HG718_07425.
(6) 6-Carboxy-5,6,7,8-tetrahydropterin => 7-Carboxy-7-carbaguanine. 6-Carboxy-5,6,7,8-tetrahydropterin <=> 7-Carboxy-7-carbaguanine + Ammonia (R10002, EC 4.3.99.3). Catalysed by 7-carboxy-7-deazaguanine synthase: queE (HG718_07420).
(7) 7-Carboxy-7-carbaguanine => 7-Cyano-7-carbaguanine. 2 ATP + Ammonia + 7-Carboxy-7-carbaguanine <=> 2 AMP + 2 Diphosphate + 7-Cyano-7-carbaguanine (R09978, EC 6.3.4.20). Catalysed by 7-cyano-7-deazaguanine synthase: queC (HG718_07415).
(8) 7-Cyano-7-carbaguanine => 7-Aminomethyl-7-carbaguanine. 7-Aminomethyl-7-carbaguanine + 2 NADP+ <=> 7-Cyano-7-carbaguanine + 2 NADPH + 2 H+ (R07605, EC 1.7.1.13). Catalysed by 7-cyano-7-deazaguanine reductase: queF (HG718_07430).

## Molybdenum cofactor biosynthesis, GTP => molybdenum cofactor (module M00880, complete in this genome)
(1) GTP => (8S)-3',8-Cyclo-7,8-dihydroguanosine 5'-triphosphate. GTP + S-Adenosyl-L-methionine + Reduced acceptor <=> (8S)-3',8-Cyclo-7,8-dihydroguanosine 5'-triphosphate + 5'-Deoxyadenosine + L-Methionine + Acceptor (R09394, EC 4.1.99.22). Catalysed by GTP 3',8-cyclase: moaA (HG718_09390).
(2) (8S)-3',8-Cyclo-7,8-dihydroguanosine 5'-triphosphate => Precursor Z. (8S)-3',8-Cyclo-7,8-dihydroguanosine 5'-triphosphate + H2O <=> Precursor Z + Diphosphate (R11372, EC 4.6.1.17). Catalysed by cyclic pyranopterin monophosphate synthase: moaC (HG718_07500).
(3) Precursor Z => Molybdopterin. Precursor Z + 2 Thiocarboxy-[sulfur-carrier protein] <=> Molybdopterin + 2 Sulfur-carrier protein (R09395, EC 2.8.1.12). Catalysed by molybdopterin synthase catalytic subunit: HG718_02800.
(4) Molybdopterin => Adenylated molybdopterin. ATP + Molybdopterin <=> Diphosphate + Adenylated molybdopterin (R09726, EC 2.7.7.75). Catalysed by molybdopterin adenylyltransferase: HG718_08775.
(5) Adenylated molybdopterin => Molybdoenzyme molybdenum cofactor. Adenylated molybdopterin + Molybdate <=> Molybdoenzyme molybdenum cofactor + AMP + H2O (R09735, EC 2.10.1.1). Catalysed by molybdopterin molybdotransferase: HG718_08780.

## Tetrahydrofolate biosynthesis, GTP => THF (module M00126, partly present)
(1) GTP => Formamidopyrimidine nucleoside triphosphate. Reaction R00428 (folE), as in step 1 of module M00988.
(2) Formamidopyrimidine nucleoside triphosphate => 2,5-Diaminopyrimidine nucleoside triphosphate. Reaction R05046 (folE), as in step 2 of module M00988.
(3) 2,5-Diaminopyrimidine nucleoside triphosphate => 2,5-Diamino-6-(5'-triphosphoryl-3',4'-trihydroxy-2'-oxopentyl)-amino-4-oxopyrimidine. Reaction R05048 (folE), as in step 3 of module M00988.
(4) 2,5-Diamino-6-(5'-triphosphoryl-3',4'-trihydroxy-2'-oxopentyl)-amino-4-oxopyrimidine => 7,8-Dihydroneopterin 3'-triphosphate. Reaction R04639 (folE), as in step 4 of module M00988.
(5) 7,8-Dihydroneopterin 3'-triphosphate => Dihydroneopterin phosphate. Reaction R04638. No gene is listed for this step.
(6) Dihydroneopterin phosphate => 7,8-Dihydroneopterin. Reaction R04621. No gene is listed for this step.
(7) 7,8-Dihydroneopterin => 6-(Hydroxymethyl)-7,8-dihydropterin. 7,8-Dihydroneopterin <=> Glycolaldehyde + 6-(Hydroxymethyl)-7,8-dihydropterin (R03504, EC 4.1.2.25). Catalysed by 7,8-dihydroneopterin aldolase/epimerase/oxygenase: folB (HG718_02820).
(8) 6-(Hydroxymethyl)-7,8-dihydropterin => 6-Hydroxymethyl-7,8-dihydropterin diphosphate. ATP + 6-(Hydroxymethyl)-7,8-dihydropterin <=> AMP + 6-Hydroxymethyl-7,8-dihydropterin diphosphate (R03503, EC 2.7.6.3). Catalysed by 2-amino-4-hydroxy-6-hydroxymethyldihydropteridine diphosphokinase: folK (HG718_05665).
(9) From the product of step 7: 6-(Hydroxymethyl)-7,8-dihydropterin => Dihydropteroate. 6-(Hydroxymethyl)-7,8-dihydropterin + 4-Aminobenzoate <=> Dihydropteroate + H2O (R03066, EC 2.5.1.15). Catalysed by dihydropteroate synthase type 2: folP (HG718_02075).
(10) From the product of step 8: 6-Hydroxymethyl-7,8-dihydropterin diphosphate => Dihydropteroate. 6-Hydroxymethyl-7,8-dihydropterin diphosphate + 4-Aminobenzoate <=> Diphosphate + Dihydropteroate (R03067, EC 2.5.1.15). Catalysed by dihydropteroate synthase type 2: folP.
(11) Dihydropteroate => Dihydrofolate. ATP + Dihydropteroate + L-Glutamate <=> ADP + Orthophosphate + Dihydrofolate (R02237, EC 6.3.2.12, 6.3.2.17). Catalysed by dihydrofolate synthase / folylpolyglutamate synthase: HG718_12020.
(12) Dihydrofolate <=> Tetrahydrofolate. Tetrahydrofolate + NAD+ <=> Dihydrofolate + NADH + H+ (R00936, EC 1.5.1.3). Catalysed by dihydrofolate reductase: HG718_03385. Alternatively: Tetrahydrofolate + NADP+ <=> Dihydrofolate + NADPH + H+ (R00939, EC 1.5.1.3). Catalysed by dihydrofolate reductase: HG718_03385.

## Further reactions
- GTP => 2,5-Diamino-6-(5-phospho-D-ribosylamino)pyrimidin-4(3H)-one. GTP + 4 H2O <=> Formate + 2,5-Diamino-6-(5-phospho-D-ribosylamino)pyrimidin-4(3H)-one + 2 Orthophosphate (R00425, EC 3.5.4.25). Catalysed by 3,4-dihydroxy 2-butanone 4-phosphate synthase / GTP cyclohydrolase II: ribB (HG718_05885).
- 7,8-Dihydroneopterin 3'-triphosphate => 6-Pyruvoyltetrahydropterin. 7,8-Dihydroneopterin 3'-triphosphate <=> 6-Pyruvoyltetrahydropterin + Triphosphate (R04286, EC 4.2.3.12). Catalysed by 6-pyruvoyltetrahydropterin/6-carboxytetrahydropterin synthase: HG718_07425.
- 7,8-Dihydroneopterin => 7,8-Dihydroxanthopterin. 7,8-Dihydroneopterin + Oxygen <=> 7,8-Dihydroxanthopterin + Formate + Glycolaldehyde (R11037, EC 1.13.11.81). Catalysed by 7,8-dihydroneopterin aldolase/epimerase/oxygenase: folB.
- 7,8-Dihydroneopterin <=> 7,8-Dihydromonapterin (R11073, EC 5.1.99.8). Catalysed by 7,8-dihydroneopterin aldolase/epimerase/oxygenase: folB.
- Dihydrofolate <=> Folate. Dihydrofolate + NAD+ <=> Folate + NADH + H+ (R02235, EC 1.5.1.3). Catalysed by dihydrofolate reductase: HG718_03385.
- Folate => Tetrahydrofolate. Tetrahydrofolate + 2 NAD+ <=> Folate + 2 NADH + 2 H+ (R00937, EC 1.5.1.3). Catalysed by dihydrofolate reductase: HG718_03385.
- Tetrahydrofolate <=> THF-L-glutamate. ATP + Tetrahydrofolate + L-Glutamate <=> ADP + Orthophosphate + THF-L-glutamate (R00942, EC 6.3.2.17). Catalysed by dihydrofolate synthase / folylpolyglutamate synthase: HG718_12020.
- Folate => Tetrahydrofolate. Tetrahydrofolate + 2 NADP+ <=> Folate + 2 NADPH + 2 H+ (R00940, EC 1.5.1.3). Catalysed by dihydrofolate reductase: HG718_03385.
- Dihydrofolate <=> Folate. Dihydrofolate + NADP+ <=> Folate + NADPH + H+ (R02236, EC 1.5.1.3). Catalysed by dihydrofolate reductase: HG718_03385.
- 4a-Hydroxytetrahydrobiopterin => Dihydrobiopterin. 4a-Hydroxytetrahydrobiopterin <=> Dihydrobiopterin + H2O (R04734, EC 4.2.1.96). Catalysed by 4a-hydroxytetrahydrobiopterin dehydratase: HG718_14495.
- 7,8-Dihydrobiopterin => Tetrahydrobiopterin. Tetrahydrobiopterin + NADP+ <=> 7,8-Dihydrobiopterin + NADPH + H+ (R11765, EC 1.5.1.3). Catalysed by dihydrofolate reductase: HG718_03385.
- Molybdoenzyme molybdenum cofactor => Guanylyl molybdenum cofactor. Molybdoenzyme molybdenum cofactor + GTP <=> Guanylyl molybdenum cofactor + Diphosphate (R11581, EC 2.7.7.77). Catalysed by molybdenum cofactor guanylyltransferase: HG718_09400.
- Molybdoenzyme molybdenum cofactor => Cytidylyl molybdenum cofactor. Molybdoenzyme molybdenum cofactor + CTP <=> Cytidylyl molybdenum cofactor + Diphosphate (R11582, EC 2.7.7.76). Catalysed by molybdenum cofactor cytidylyltransferase: HG718_13805.
- Chorismate => 4-Amino-4-deoxychorismate. Chorismate + L-Glutamine <=> 4-Amino-4-deoxychorismate + L-Glutamate (R01716, EC 2.6.1.85). Catalysed by para-aminobenzoate synthetase component II: HG718_00130; para-aminobenzoate synthetase component I: pabB (HG718_00135).
- THF-polyglutamate <=> THF-polyglutamate. ATP + THF-polyglutamate(n) + L-Glutamate <=> ADP + Orthophosphate + THF-polyglutamate(n+1) (R04241, EC 6.3.2.17). Catalysed by dihydrofolate synthase / folylpolyglutamate synthase: HG718_12020.

## Modules complete in this genome
- Molybdenum cofactor biosynthesis, GTP => molybdenum cofactor (M00880)
- PreQ1 biosynthesis, GTP => 7-Aminomethyl-7-deazaguanine (M00988)
